MapMan bin: Protein homeostasis > ubiquitin-proteasome system > ubiquitin-fold protein conjugation > Cullin-based ubiquitylation complexes > CUL4-DDB1 E3 ubiquitin ligase complexes > COP10-DET1 module > regulator component DET1
Species: Populus trichocarpa
Database: MapMan bin assignment (PLAZA 5.0)
Identifier: 19.2.2.8.3.3.2
Parent bin: Protein homeostasis > ubiquitin-proteasome system > ubiquitin-fold protein conjugation > Cullin-based ubiquitylation complexes > CUL4-DDB1 E3 ubiquitin ligase complexes > COP10-DET1 module

Genes assigned to this bin (1):
- LOC7465201 (light-mediated development protein DET1)
